Fatty acid biosynthesis in Sphingobium lactosutens DS20

Class: Lipid metabolism. Proteins placed by automatic annotation (unreviewed entries).

Member: enoyl-[acyl-carrier-protein] reductase (NADH) (EC 1.3.1.9). Genes: RLDS_21550 (T0IPZ3), RLDS_14495 (T0IWP0), RLDS_06325 (T0J424)
  a 2,3-saturated acyl-[ACP] + NAD(+) = a (2E)-enoyl-[ACP] + NADH + H(+) [RHEA:10240]
Member: beta-ketoacyl-[acyl-carrier-protein] synthase III (EC 2.3.1.180). Genes: fabH (RLDS_22150, T0IQE0)
  malonyl-[ACP] + acetyl-CoA + H(+) = 3-oxobutanoyl-[ACP] + CO2 + CoA [RHEA:12080]
Member: 3-oxoacyl-[acyl-carrier-protein] reductase (EC 1.1.1.100). Genes: RLDS_08780 (T0HIV0)
  a (3R)-hydroxyacyl-[ACP] + NADP(+) = a 3-oxoacyl-[ACP] + NADPH + H(+) [RHEA:17397]
Member: beta-ketoacyl-[acyl-carrier-protein] synthase I (EC 2.3.1.41); beta-ketoacyl-[acyl-carrier-protein] synthase II (EC 2.3.1.179). Genes: RLDS_13500 (T0IRF7)
  a fatty acyl-[ACP] + malonyl-[ACP] + H(+) = a 3-oxoacyl-[ACP] + holo-[ACP] + CO2 [RHEA:22836]
  (9Z)-hexadecenoyl-[ACP] + malonyl-[ACP] + H(+) = 3-oxo-(11Z)-octadecenoyl-[ACP] + holo-[ACP] + CO2 [RHEA:55040]
Other members. Genes: RLDS_26510 (T0HBY7), acpP (RLDS_13505, T0HDL5), acpP (RLDS_25545, T0HFE1)
